L-leucine biosynthesis in Spirosoma montaniterrae

Class: Amino-acid biosynthesis. Proteins placed by automatic annotation (unreviewed entries).

Sub-pathway: L-leucine from 3-methyl-2-oxobutanoate
Step 2 of 4: 3-isopropylmalate dehydratase (EC 4.2.1.33). Genes: AWR27_23705 (A0A1P9X328), AWR27_23710 (A0A1P9X334)
  (2R,3S)-3-isopropylmalate = (2S)-2-isopropylmalate [RHEA:32287]
